DNA replication in Talaromyces pinophilus

Class: Genetic information processing. Proteins placed by automatic annotation (unreviewed entries).

Member: ribonucleoside-diphosphate reductase (EC 1.17.4.1). Genes: TCE0_034f09922 (A0A6V8HKH1)
  a 2'-deoxyribonucleoside 5'-diphosphate + [thioredoxin]-disulfide + H2O = a ribonucleoside 5'-diphosphate + [thioredoxin]-dithiol [RHEA:23252]
